Cell-cell junction organization

Organism: Bos taurus
Source: Reactome R-BTA-421270; GO: cell-cell junction organization (GO:0045216)

Inferred computationally, by protein orthology, from the curated human pathway; names of forms and residue numbers follow that pathway's proteins.

Part of: Cell junction organization
Sub-pathways:
- SDK interactions
- Adherens junctions interactions
- Tight junction interactions

Evidence (PubMed): 19081036, 1616050, 16487793, 17854762, 18365233, 16537104, 17964922

Members (sub-pathways included) (202): 6881, 7999, 9093, A0A3Q1M8C3, A0A3Q1MEU7, A0A3Q1MHN3, A0A3Q1MN97, A0A3Q1MSP7, A0A3Q1N7K2, A0A452DJK3, ADAM19, ADAM33, ADRM1, AFDN, AMOT, ANGPTL4, ARHGAP32, ARHGEF4, CADM1, CADM2, CADM3, CANX, CBLL1, CDH1, CDH10, CDH11, CDH12, CDH13, CDH15, CDH17, CDH18, CDH2, CDH24, CDH3, CDH4, CDH5, CDH6, CDH7, CDH8, CSNK2A1, CSNK2A2, CSNK2B, CTBP1, CTBP2, CTNNA1, CTNNB1, CTNND1, DAD1, DDOST, DNTTIP1, DOCK1, E1B7N8, E1B896, E1B975, E1BAA6, E1BDE9, E1BHE0, E1BHL3, E1BL10, E1BL49, E1BM22, E1BPK0, EED, ELMO1, EPS15, EZH2, F11R, F1MJU1, F1MRN2, F1MSF0, F1MSQ0, F1N6G1, F2Z4E8, F2Z4G5, FURIN, FYN, G3MWH4, G3MXG1, G3MXG7, G3MXL0, G3MXT2, G3MYB1, G3MZR4, G3N011, G3N080, G3N0F3, G3N0L9, G3N1G0, G3N1R5, G3N3L9, G5E6I9, G5E6T5, GANAB, H2AC12, H2AC20, H2AC21, H2AC6, H2AJ, H2AZ2, H2B, H2BC13, H2BC26, H3-3A, H4C3, HDAC1, HDAC2, HOXC8, IL6, IL6R, IL6ST, ILF3, JAK1, JAK2, JUP, KDM1A, KMT5A, LOC107131750, LOC115945173, LOC528006, MDM2, MOGS, MPHOSPH8, MTBP, NECTIN1, NECTIN2, NECTIN3, NECTIN4, NFKB1, OSTC, PARD3, PARD6A, PARD6B, PARD6G, PCSK6, PCSK7, PIP5K1C, POMT1, POMT2, PRKCI, PRKCSH, PSMA1, PSMA2, PSMA3, PSMA4, PSMA5, PSMA6, PSMA7, PSMB1, PSMB2, PSMB3, PSMB4, PSMB5, PSMB6, PSMB7, PSMC1, PSMC2, PSMC3, PSMC4, PSMC5, PSMC6, PSMD1, PSMD11, PSMD12, PSMD13, PSMD14, PSMD2, PSMD3, PSMD6, PSMD7, PSMD8, RACK1, RBBP4, RBBP7, RELA, RPN1, RPN2, RPS27A, SDK1, SDK2, SEC11A, SEC11C, SIRT1, SMARCA4, SP1, SPCS1, SPCS2, SPCS3, SRC, STAT3, STT3A, SUZ12, TLE1, TMEM258, TWIST1, TYK2, UBA52, UBB, UBC, VAV2, ZEB1, ZEB2, ZMYM2